Cysteine and methionine metabolism - Brevibacillus ruminantium
KEGG pathway brum00270
Organism: Brevibacillus ruminantium (Prokaryotes > Bacteria > Bacilli > Brevibacillus)
Projected from a reference pathway through KEGG orthologs, so not all of it need apply to this organism.
Class: Metabolism > Amino acid metabolism

Cysteine and methionine are sulfur-containing amino acids. Cysteine is synthesized from serine through different pathways in different organism groups. In bacteria and plants, cysteine is converted from serine (via acetylserine) by transfer of hydrogen sulfide. In animals, methionine-derived homocysteine is used as sulfur source and its condensation product with serine (cystathionine) is converted to cysteine. Cysteine is metabolized to pyruvate in multiple routes. Methionine is an essential amino acid, which animals cannot synthesize. In bacteria and plants, methionine is synthesized from aspartate. S-Adenosylmethionine (SAM), synthesized from methionine and ATP, is a methyl group donor in many important transfer reactions including DNA methylation for regulation of gene expression. SAM may also be used to regenerate methionine in the methionine salvage pathway.

## Methionine salvage pathway (module M00034, complete in this genome)
1) L-Methionine => S-Adenosyl-L-methionine. Orthophosphate + Diphosphate + S-Adenosyl-L-methionine <=> ATP + L-Methionine + H2O (R00177, EC 2.5.1.6). Catalysed by S-adenosylmethionine synthetase: metK (NDK47_25070).
2) S-Adenosyl-L-methionine => S-Adenosylmethioninamine. S-Adenosyl-L-methionine + H+ <=> S-Adenosylmethioninamine + CO2 (R00178, EC 4.1.1.50). Catalysed by S-adenosylmethionine decarboxylase: speD (NDK47_09660).
3) S-Adenosylmethioninamine => 5'-Methylthioadenosine. S-Adenosylmethioninamine + Putrescine <=> 5'-Methylthioadenosine + Spermidine (R01920, EC 2.5.1.16). Catalysed by spermidine synthase: speE (NDK47_25725).
4) 5'-Methylthioadenosine => 5-Methylthio-D-ribose. 5'-Methylthioadenosine + H2O <=> Adenine + 5-Methylthio-D-ribose (R01401, EC 3.2.2.9). Catalysed by adenosylhomocysteine nucleosidase: NDK47_07860, NDK47_08975.
5) 5-Methylthio-D-ribose => S-Methyl-5-thio-D-ribose 1-phosphate. ATP + 5-Methylthio-D-ribose <=> ADP + S-Methyl-5-thio-D-ribose 1-phosphate (R04143, EC 2.7.1.100). Catalysed by 5-methylthioribose kinase: mtnK (NDK47_05370).
  Alternative to steps 4-5: 5'-Methylthioadenosine => S-Methyl-5-thio-D-ribose 1-phosphate. 5'-Methylthioadenosine + Orthophosphate <=> Adenine + S-Methyl-5-thio-D-ribose 1-phosphate (R01402, EC 2.4.2.28). Catalysed by purine-nucleoside/S-methyl-5'-thioadenosine phosphorylase / adenosine deaminase: pgeF (NDK47_09975).
6) S-Methyl-5-thio-D-ribose 1-phosphate <=> S-Methyl-5-thio-D-ribulose 1-phosphate (R04420, EC 5.3.1.23). Catalysed by methylthioribose-1-phosphate isomerase: mtnA (NDK47_05375).
7) S-Methyl-5-thio-D-ribulose 1-phosphate => 2,3-Diketo-5-methylthiopentyl-1-phosphate. S-Methyl-5-thio-D-ribulose 1-phosphate <=> 2,3-Diketo-5-methylthiopentyl-1-phosphate + H2O (R07392, EC 4.2.1.109). Catalysed by methylthioribulose-1-phosphate dehydratase: NDK47_05345.
8) 2,3-Diketo-5-methylthiopentyl-1-phosphate <=> 2-Hydroxy-3-keto-5-methylthiopentenyl-1-phosphate (R07393, EC 5.3.2.5). Catalysed by 2,3-diketo-5-methylthiopentyl-1-phosphate enolase: NDK47_05355.
9) 2-Hydroxy-3-keto-5-methylthiopentenyl-1-phosphate => 1,2-Dihydroxy-5-(methylthio)pent-1-en-3-one. 2-Hydroxy-3-keto-5-methylthiopentenyl-1-phosphate + H2O <=> 1,2-Dihydroxy-5-(methylthio)pent-1-en-3-one + Orthophosphate (R07394, EC 3.1.3.87). Catalysed by 2-hydroxy-3-keto-5-methylthiopentenyl-1-phosphate phosphatase: NDK47_05350.
10) 1,2-Dihydroxy-5-(methylthio)pent-1-en-3-one => 4-Methylthio-2-oxobutanoic acid. 1,2-Dihydroxy-5-(methylthio)pent-1-en-3-one + Oxygen <=> 4-Methylthio-2-oxobutanoic acid + Formate (R07364, EC 1.13.11.54). Catalysed by 1,2-dihydroxy-3-keto-5-methylthiopentene dioxygenase: NDK47_05340.
11) 4-Methylthio-2-oxobutanoic acid <=> L-Methionine. L-Glutamine + 4-Methylthio-2-oxobutanoic acid <=> 2-Oxoglutaramate + L-Methionine (R12507, EC 2.6.1.117). Catalysed by L-glutamine---4-(methylsulfanyl)-2-oxobutanoate aminotransferase: NDK47_07740.

## Methionine biosynthesis, aspartate => homoserine => methionine (module M00017, complete in this genome)
1) L-Aspartate => 4-Phospho-L-aspartate. ATP + L-Aspartate <=> ADP + 4-Phospho-L-aspartate (R00480, EC 2.7.2.4). Catalysed by aspartate kinase: NDK47_04160, NDK47_07495, dapG (NDK47_12180), NDK47_19060.
2) 4-Phospho-L-aspartate => L-Aspartate 4-semialdehyde. L-Aspartate 4-semialdehyde + Orthophosphate + NADP+ <=> 4-Phospho-L-aspartate + NADPH + H+ (R02291, EC 1.2.1.11). Catalysed by aspartate-semialdehyde dehydrogenase: NDK47_12175.
3) L-Aspartate 4-semialdehyde <=> L-Homoserine. L-Homoserine + NAD+ <=> L-Aspartate 4-semialdehyde + NADH + H+ (R01773, EC 1.1.1.3). Catalysed by homoserine dehydrogenase: NDK47_10275, NDK47_13455, NDK47_18400. Alternatively: L-Homoserine + NADP+ <=> L-Aspartate 4-semialdehyde + NADPH + H+ (R01775, EC 1.1.1.3). Catalysed by homoserine dehydrogenase: NDK47_10275, NDK47_13455, NDK47_18400.
4) L-Homoserine <=> O-Succinyl-L-homoserine. Succinyl-CoA + L-Homoserine <=> CoA + O-Succinyl-L-homoserine (R01777, EC 2.3.1.46). Catalysed by homoserine O-succinyltransferase/O-acetyltransferase: metA (NDK47_22690).
5) O-Succinyl-L-homoserine => L-Cystathionine. O-Succinyl-L-homoserine + L-Cysteine <=> L-Cystathionine + Succinate (R03260, EC 2.5.1.48). Catalysed by cystathionine gamma-synthase: NDK47_09715, NDK47_12730.
6) From the product of step 3: L-Homoserine => O-Phospho-L-homoserine. ATP + L-Homoserine <=> ADP + O-Phospho-L-homoserine (R01771, EC 2.7.1.39). Catalysed by homoserine kinase: thrB (NDK47_18390).
7) O-Phospho-L-homoserine => L-Cystathionine. Reaction R13363. No gene is listed for this step.
8) L-Cystathionine => L-Homocysteine. L-Cystathionine + H2O <=> L-Homocysteine + Ammonia + Pyruvate (R01286, EC 4.4.1.13). Catalysed by cysteine-S-conjugate beta-lyase: NDK47_09720.
9) L-Homocysteine => L-Methionine. 5-Methyltetrahydrofolate + L-Homocysteine <=> Tetrahydrofolate + L-Methionine (R00946, EC 2.1.1.13). Catalysed by 5-methyltetrahydrofolate--homocysteine methyltransferase: metH (NDK47_16430); methionine synthase / methylenetetrahydrofolate reductase (NADH): NDK47_16425. Alternatively: 5-Methyltetrahydropteroyltri-L-glutamate + L-Homocysteine <=> Tetrahydropteroyltri-L-glutamate + L-Methionine (R04405, EC 2.1.1.14). Catalysed by 5-methyltetrahydropteroyltriglutamate--homocysteine methyltransferase: metE (NDK47_14055).

## Cysteine biosynthesis, serine => cysteine (module M00021, complete in this genome)
1) L-Serine <=> O-Acetyl-L-serine. L-Serine + Acetyl-CoA <=> O-Acetyl-L-serine + CoA (R00586, EC 2.3.1.30). Catalysed by serine O-acetyltransferase: cysE (NDK47_01350).
2) O-Acetyl-L-serine + Hydrogen sulfide => L-Cysteine. O-Acetyl-L-serine + Hydrogen sulfide <=> L-Cysteine + Acetate (R00897, EC 2.5.1.47). Catalysed by cysteine synthase: cysK (NDK47_01200), cysK (NDK47_18955).

## Cysteine biosynthesis, methionine => cysteine (module M00609, partly present)
1) L-Methionine => S-Adenosyl-L-methionine. Reaction R00177 (metK), as in step 1 of module M00034.
2) S-Adenosyl-L-methionine => S-Adenosyl-L-homocysteine. Reaction R10404. No gene is listed for this step.
3) S-Adenosyl-L-homocysteine => S-Ribosyl-L-homocysteine. S-Adenosyl-L-homocysteine + H2O <=> S-Ribosyl-L-homocysteine + Adenine (R00194, EC 3.2.2.9). Catalysed by adenosylhomocysteine nucleosidase: NDK47_07860, NDK47_08975.
4) S-Ribosyl-L-homocysteine => L-Homocysteine. S-Ribosyl-L-homocysteine <=> (S)-4,5-Dihydroxypentane-2,3-dione + L-Homocysteine (R01291, EC 4.4.1.21). Catalysed by S-ribosylhomocysteine lyase: NDK47_16275.
5) L-Homocysteine => L-Cystathionine. O-Acetyl-L-serine + L-Homocysteine <=> L-Cystathionine + Acetate (R10305, EC 2.5.1.134). Catalysed by cystathionine beta-synthase (O-acetyl-L-serine): cysK (NDK47_05850).
6) L-Cystathionine <=> L-Cysteine. L-Cystathionine + H2O <=> L-Cysteine + Ammonia + 2-Oxobutanoate (R01001, EC 4.4.1.1). Catalysed by cystathionine gamma-lyase / homocysteine desulfhydrase: NDK47_05855.

## Methionine degradation (module M00035, partly present)
1) L-Methionine => S-Adenosyl-L-methionine. Reaction R00177 (metK), as in step 1 of module M00034.
2) S-Adenosyl-L-methionine => S-Adenosyl-L-homocysteine. S-Adenosyl-L-methionine + DNA cytosine <=> S-Adenosyl-L-homocysteine + 5-Methylcytosine in DNA (R04858, EC 2.1.1.37). Catalysed by DNA (cytosine-5)-methyltransferase 1: NDK47_08750, NDK47_17765, dcm (NDK47_23905).
3) S-Adenosyl-L-homocysteine => L-Homocysteine. S-Adenosyl-L-homocysteine + H2O <=> Adenosine + L-Homocysteine (R00192, EC 3.13.2.1). Catalysed by adenosylhomocysteinase: NDK47_09855.
4) L-Serine + L-Homocysteine => L-Cystathionine. Reaction R01290. No gene is listed for this step.

## Further reactions
  L-Methionine => Methanethiol. L-Methionine + H2O <=> Methanethiol + Ammonia + 2-Oxobutanoate (R00654, EC 4.4.1.11). Catalysed by methionine-gamma-lyase: NDK47_25930.
  Methanethiol => L-Methionine. O-Acetyl-L-homoserine + Methanethiol <=> L-Methionine + Acetate (R00651, EC 2.5.1.49). Catalysed by O-acetylhomoserine (thiol)-lyase: NDK47_02885.
  5'-Methylthioadenosine => 5'-S-Methyl-5'-thioinosine. 5'-Methylthioadenosine + H2O <=> 5'-S-Methyl-5'-thioinosine + Ammonia (R09660, EC 3.5.4.31). Catalysed by 5-methylthioadenosine/S-adenosylhomocysteine deaminase: NDK47_14920, NDK47_20330.
  1,2-Dihydroxy-5-(methylthio)pent-1-en-3-one => 3-(Methylthio)propanoate. 1,2-Dihydroxy-5-(methylthio)pent-1-en-3-one + Oxygen <=> 3-(Methylthio)propanoate + Formate + CO (R07363, EC 1.13.11.53). Catalysed by 1,2-dihydroxy-3-keto-5-methylthiopentene dioxygenase: NDK47_05340.
  S-Inosyl-L-homocysteine => S-Adenosyl-L-homocysteine. S-Adenosyl-L-homocysteine + H2O <=> S-Inosyl-L-homocysteine + Ammonia (R00193, EC 3.5.4.28). Catalysed by 5-methylthioadenosine/S-adenosylhomocysteine deaminase: NDK47_14920, NDK47_20330.
  L-Homoserine => O-Acetyl-L-homoserine. Acetyl-CoA + L-Homoserine <=> CoA + O-Acetyl-L-homoserine (R01776, EC 2.3.1.31). Catalysed by homoserine O-succinyltransferase/O-acetyltransferase: metA.
  O-Acetyl-L-homoserine => L-Homocysteine. O-Acetyl-L-homoserine + Hydrogen sulfide <=> L-Homocysteine + Acetate (R01287, EC 2.5.1.49). Catalysed by O-acetylhomoserine (thiol)-lyase: NDK47_02885.
  O-Acetyl-L-homoserine => L-Homocysteine. O-Acetyl-L-homoserine + Thiosulfate + Thioredoxin + H+ <=> L-Homocysteine + Sulfite + Thioredoxin disulfide + Acetate (R02026). Catalysed by cystathionine gamma-synthase: NDK47_09715, NDK47_12730; O-acetylhomoserine (thiol)-lyase: NDK47_02885.
  O-Acetyl-L-homoserine => L-Cystathionine. O-Acetyl-L-homoserine + L-Cysteine <=> L-Cystathionine + Acetate (R03217, EC 2.5.1.48). Catalysed by cystathionine gamma-synthase: NDK47_09715, NDK47_12730.
  O-Succinyl-L-homoserine => 2-Oxobutanoate. O-Succinyl-L-homoserine + H2O <=> 2-Oxobutanoate + Succinate + Ammonia (R00999, EC 2.5.1.48). Catalysed by cystathionine gamma-synthase: NDK47_09715, NDK47_12730.
  2-Oxobutanoate <=> (S)-2-Aminobutanoate. (S)-2-Aminobutanoate + 2-Oxoglutarate <=> 2-Oxobutanoate + L-Glutamate (R10991, EC 2.6.1.42). Catalysed by branched-chain amino acid aminotransferase: NDK47_20065.
  O-Succinyl-L-homoserine => L-Homocysteine. O-Succinyl-L-homoserine + Hydrogen sulfide <=> L-Homocysteine + Succinate (R01288, EC 2.5.1.48). Catalysed by cystathionine gamma-synthase: NDK47_09715, NDK47_12730.
  L-Cysteine <=> Pyruvate. L-Cysteine + H2O <=> Hydrogen sulfide + Pyruvate + Ammonia (R00782, EC 4.4.1.1, 4.4.1.13). Catalysed by cysteine-S-conjugate beta-lyase: NDK47_09720; cystathionine gamma-lyase / homocysteine desulfhydrase: NDK47_05855.
  Mercaptopyruvate => Pyruvate. Mercaptopyruvate + Thioredoxin <=> Hydrogen sulfide + Pyruvate + Thioredoxin disulfide (R03105, EC 2.8.1.2). Catalysed by thiosulfate/3-mercaptopyruvate sulfurtransferase: NDK47_16290.
  L-Cysteine <=> D-Cysteine (R00903, EC 5.1.1.10). Catalysed by amino-acid racemase: NDK47_06690.
  D-Cysteine => Pyruvate. D-Cysteine + H2O <=> Hydrogen sulfide + Ammonia + Pyruvate (R01874, EC 4.4.1.15). Catalysed by D-cysteine desulfhydrase: NDK47_06285.
  L-Cystine => Thiocysteine. L-Cystine + H2O <=> Pyruvate + Ammonia + Thiocysteine (R02408, EC 4.4.1.1, 4.4.1.13). Catalysed by cysteine-S-conjugate beta-lyase: NDK47_09720; cystathionine gamma-lyase / homocysteine desulfhydrase: NDK47_05855.
  L-Serine => Dehydroalanine. L-Serine <=> Dehydroalanine + H2O (R00590, EC 4.3.1.17). Catalysed by L-serine dehydratase: NDK47_08000, sdaAA (NDK47_08005), sdaAB (NDK47_10550), sdaAA (NDK47_10555), NDK47_13285.
  3-Phosphonooxypyruvate <=> 3-Phospho-D-glycerate. 3-Phospho-D-glycerate + NAD+ <=> 3-Phosphonooxypyruvate + NADH + H+ (R01513, EC 1.1.1.95). Catalysed by D-3-phosphoglycerate dehydrogenase / 2-oxoglutarate reductase: NDK47_08875, serA (NDK47_15375).
  O-Phospho-L-serine => L-Cysteine. O-Phospho-L-serine + Hydrogen sulfide <=> L-Cysteine + Orthophosphate (R07274, EC 2.5.1.47). Catalysed by cysteine synthase: cysK.
  O-Phospho-L-serine => S-Sulfo-L-cysteine. O-Phospho-L-serine + Thiosulfate <=> S-Sulfo-L-cysteine + Orthophosphate (R12092, EC 2.8.5.1). Catalysed by S-sulfo-L-cysteine synthase (3-phospho-L-serine-dependent): NDK47_04600.
  (2R)-3-Sulfolactate <=> 3-Sulfopyruvate. (2R)-3-Sulfolactate + NAD+ <=> 3-Sulfopyruvate + NADH + H+ (R07136, EC 1.1.1.37). Catalysed by malate dehydrogenase: mdh (NDK47_20125).

## Modules complete in this genome
  Cysteine biosynthesis, serine => cysteine (M00021)
  Methionine salvage pathway (M00034)
  Methionine biosynthesis, aspartate => homoserine => methionine (M00017)
